Organism: Streptomyces sparsogenes DSM 40356. Proteins placed by automatic annotation (unreviewed entries).

Member: enoyl-[acyl-carrier-protein] reductase (NADH) (EC 1.3.1.9). Genes: SPAR_21150 (A0A1R1SGR6)
  a 2,3-saturated acyl-[ACP] + NAD(+) = a (2E)-enoyl-[ACP] + NADH + H(+) [RHEA:10240]

Pathway: mycolic acid biosynthesis (lipid metabolism) in Streptomyces sparsogenes DSM 40356.
